DNA replication in Halosimplex litoreum

Class: Genetic information processing. Proteins placed by automatic annotation (unreviewed entries).

Member: ribonucleoside-diphosphate reductase (EC 1.17.4.1). Genes: I7X12_03325 (A0A7T3FZT0), I7X12_13670 (A0A7T3KU80)
  a 2'-deoxyribonucleoside 5'-diphosphate + [thioredoxin]-disulfide + H2O = a ribonucleoside 5'-diphosphate + [thioredoxin]-dithiol [RHEA:23252]
